Organism: Weissella viridescens. Proteins placed by automatic annotation (unreviewed entries).

Other members. Genes: IV50_GL001014 (A0A0R2GZ59)

Pathway: L-methionine biosynthesis via salvage pathway (amino-acid biosynthesis) in Weissella viridescens.
